Organism: Brevibacterium picturae. Proteins placed by automatic annotation (unreviewed entries).

Sub-pathway: FMN from riboflavin (ATP route)
Step 1 of 1: riboflavin kinase (EC 2.7.1.26); FAD synthase (EC 2.7.7.2). Genes: SAMN04489751_3341 (A0A1H1WHJ4)
  riboflavin + ATP = FMN + ADP + H(+) [RHEA:14357]
  FMN + ATP + H(+) = FAD + diphosphate [RHEA:17237]

Pathway: FMN biosynthesis (cofactor biosynthesis) in Brevibacterium picturae.
